(S)-allantoin degradation in Glycine max

Class: Nitrogen metabolism. Proteins placed by automatic annotation (unreviewed entries).

Sub-pathway: allantoate from (S)-allantoin
Step 1 of 1: allantoinase (EC 3.5.2.5). Genes: LOC100809727 (I1M259), LOC100810258 (I1M261), LOC100795029 (I1MEH3), GLYMA_15G073000 (A0A0R0FXA5)
  (S)-allantoin + H2O = allantoate + H(+) [RHEA:17029]
